Tetrahydrofolate interconversion in Natronorubrum sediminis

Class: One-carbon metabolism. Proteins placed by automatic annotation (unreviewed entries).

Member: glycine hydroxymethyltransferase (EC 2.1.2.1). Genes: glyA (SAMN04487967_0141, A0A1H6FJE2)
  (6R)-5,10-methylene-5,6,7,8-tetrahydrofolate + glycine + H2O = (6S)-5,6,7,8-tetrahydrofolate + L-serine [RHEA:15481]
Member: methenyltetrahydrofolate cyclohydrolase (EC 3.5.4.9); methylenetetrahydrofolate dehydrogenase (NADP(+)) (EC 1.5.1.5). Genes: folD (SAMN04487967_0143, A0A1H6FJG6)
  (6R)-5,10-methenyltetrahydrofolate + H2O = (6R)-10-formyltetrahydrofolate + H(+) [RHEA:23700]
  (6R)-5,10-methylene-5,6,7,8-tetrahydrofolate + NADP(+) = (6R)-5,10-methenyltetrahydrofolate + NADPH [RHEA:22812]
